EMBL GEMs Desulfonatronum lacustre DSM 10312: Pyruvate metabolism
Organism: Desulfonatronum lacustre DSM 10312
5 reactions and 8 genes.
The model file names no subsystems; reactions are grouped by the subsystem or pathway that their identifiers have in BiGG, VMH, KEGG or MetaCyc, so a group may be only a fragment of its pathway.

1. Acetate kinase (ACKr), EC 2.7.2.15
   Acetate + ATP ⇌ Acetyl phosphate + ADP  (cytosol)
   Genes: WP_028571021.1

2. Phosphotransacetylase (PTAr), EC 2.3.1.8
   Acetyl-CoA + Phosphate ⇌ Acetyl phosphate + Coenzyme A  (cytosol)
   Genes: WP_028571022.1 or WP_028571938.1 or WP_028573286.1

3. Acetyl-CoA synthetase (ACS), EC 6.2.1.1
   Acetate + ATP + Coenzyme A → Acetyl-CoA + AMP + Diphosphate  (cytosol)
   Genes: WP_028572042.1

4. Alcohol dehydrogenase (ethanol) (ALCD2x), EC 1.1.1.71
   Ethanol + Nicotinamide adenine dinucleotide ⇌ Acetaldehyde + H+ + Nicotinamide adenine dinucleotide - reduced  (cytosol)
   Genes: WP_028571214.1 or WP_028573126.1

5. Lactate racemase (LacR), EC 5.1.2.1
   L-Lactate ⇌ D-Lactate  (cytosol)
   Genes: WP_028572789.1